Ribosome 50S subunit in Phascolarctobacterium faecium JCM 30894

Genome GCF_003945365.1 (Negativicutes); 32 of 33 orthologous groups present.

- RplA, Ribosomal protein L1 (COG0081): PFJ30894_RS05125 (WP_021717067.1, 233 aa)
- RplB, Ribosomal protein L2 (COG0090): PFJ30894_RS05290 (WP_021718965.1, 276 aa)
- RplC, Ribosomal protein L3 (COG0087): PFJ30894_RS05275 (WP_113077254.1, 213 aa)
- RplD, Ribosomal protein L4 (COG0088): PFJ30894_RS05280 (WP_125669218.1, 209 aa)
- RplE, Ribosomal protein L5 (COG0094): PFJ30894_RS05335 (WP_021718956.1, 181 aa)
- RplF, Ribosomal protein L6P/L9E (COG0097): PFJ30894_RS05350 (WP_021718954.1, 182 aa)
- RplI, Ribosomal protein L9 (COG0359): PFJ30894_RS01570 (WP_021717754.1, 148 aa)
- RplJ, Ribosomal protein L10 (COG0244): PFJ30894_RS05130 (WP_021717066.1, 175 aa)
- RplK, Ribosomal protein L11 (COG0080): PFJ30894_RS05120 (WP_021717068.1, 141 aa)
- RplL, Ribosomal protein L7/L12 (COG0222): PFJ30894_RS05135 (WP_227202470.1, 124 aa)
- RplM, Ribosomal protein L13 (COG0102): PFJ30894_RS05450 (WP_021718935.1, 145 aa)
- RplN, Ribosomal protein L14 (COG0093): PFJ30894_RS05325 (WP_021718958.1, 122 aa)
- RplO, Ribosomal protein L15 (COG0200): PFJ30894_RS05370 (WP_021718950.1, 146 aa)
- RplP, Ribosomal protein L16/L10AE (COG0197): PFJ30894_RS05310 (WP_021718961.1, 150 aa)
- RplQ, Ribosomal protein L17 (COG0203): PFJ30894_RS05415 (WP_021718942.1, 112 aa)
- RplR, Ribosomal protein L18 (COG0256): PFJ30894_RS05355 (WP_044492130.1, 123 aa)
- RplS, Ribosomal protein L19 (COG0335): PFJ30894_RS06300 (WP_021717253.1, 113 aa)
- RplT, Ribosomal protein L20 (COG0292): PFJ30894_RS05705 (WP_021718883.1, 117 aa)
- RplU, Ribosomal protein L21 (COG0261): PFJ30894_RS04550 (WP_021717270.1, 103 aa)
- RplV, Ribosomal protein L22 (COG0091): PFJ30894_RS05300 (WP_021718963.1, 110 aa)
- RplW, Ribosomal protein L23 (COG0089): PFJ30894_RS05285 (WP_021718966.1, 96 aa)
- RplX, Ribosomal protein L24 (COG0198): PFJ30894_RS05330 (WP_167457082.1, 103 aa)
- RpmA, Ribosomal protein L27 (COG0211): PFJ30894_RS04560 (WP_021717272.1, 97 aa)
- RpmB, Ribosomal protein L28 (COG0227): PFJ30894_RS07960 (WP_021718445.1, 63 aa)
- RpmC, Ribosomal protein L29 (COG0255): PFJ30894_RS05315 (WP_021718960.1, 64 aa)
- RpmD, Ribosomal protein L30/L7E (COG1841): PFJ30894_RS05365 (WP_021718951.1, 61 aa)
- RpmE, Ribosomal protein L31 (COG0254): PFJ30894_RS03905 (WP_021718160.1, 68 aa)
- RpmF, Ribosomal protein L32 (COG0333): PFJ30894_RS06175 (WP_021717228.1, 59 aa)
- RpmG, Ribosomal protein L33 (COG0267): PFJ30894_RS05105 (WP_021717071.1, 49 aa)
- RpmH, Ribosomal protein L34 (COG0230): PFJ30894_RS02180 (WP_021718820.1, 44 aa)
- RpmI, Ribosomal protein L35 (COG0291): PFJ30894_RS05700 (WP_021718884.1, 65 aa)
- RpmJ, Ribosomal protein L36 (COG0257): PFJ30894_RS05390 (WP_004092858.1, 37 aa)
Not found in this genome: RplY (COG1825)
